Organism: Nitrosococcus wardiae. Proteins placed by automatic annotation (unreviewed entries).

Sub-pathway: dUMP from dCTP (dUTP route)
Step 1 of 2: dCTP deaminase (EC 3.5.4.13). Genes: dcd (E3U44_18840, A0A4P7C606)
  dCTP + H2O + H(+) = dUTP + NH4(+) [RHEA:22680]
Step 2 of 2: dUTP diphosphatase (EC 3.6.1.23). Genes: dut (E3U44_03395, A0A4P7BWQ8)
  dUTP + H2O = dUMP + diphosphate + H(+) [RHEA:10248]

Pathway: dUMP biosynthesis (pyrimidine metabolism) in Nitrosococcus wardiae.
